# Thhalv10000026m.g targets

Organism: Eutrema salsugineum
Source: PlantRegMap
Method: promoter motif matches that lie in conserved elements or pass the FunTFBS conservation filter

Targets with a functional binding site (FunTFBS) (21):
Thhalv10007632m.g Thhalv10015438m.g Thhalv10004490m.g Thhalv10016756m.g Thhalv10009571m.g Thhalv10004977m.g Thhalv10001009m.g Thhalv10001519m.g Thhalv10020959m.g Thhalv10016285m.g Thhalv10014557m.g Thhalv10014884m.g Thhalv10021399m.g Thhalv10010032m.g Thhalv10009097m.g Thhalv10008252m.g Thhalv10027728m.g Thhalv10016209m.g Thhalv10024701m.g Thhalv10002563m.g Thhalv10020032m.g

Targets with a motif in a conserved element (186):
Thhalv10000037m.g, Thhalv10000235m.g, Thhalv10000251m.g, Thhalv10000494m.g, Thhalv10000690m.g, Thhalv10000962m.g, Thhalv10001024m.g, Thhalv10001538m.g, Thhalv10001766m.g, Thhalv10001939m.g, Thhalv10001971m.g, Thhalv10003517m.g, Thhalv10003573m.g, Thhalv10003944m.g, Thhalv10004095m.g, Thhalv10004197m.g, Thhalv10004218m.g, Thhalv10004538m.g, Thhalv10004570m.g, Thhalv10004796m.g, Thhalv10004921m.g, Thhalv10005461m.g, Thhalv10005715m.g, Thhalv10006215m.g, Thhalv10006305m.g,
Thhalv10006306m.g, Thhalv10006539m.g, Thhalv10006554m.g, Thhalv10006695m.g, Thhalv10006758m.g, Thhalv10006883m.g, Thhalv10006926m.g, Thhalv10007102m.g, Thhalv10007312m.g, Thhalv10007345m.g, Thhalv10007382m.g, Thhalv10007438m.g, Thhalv10007479m.g, Thhalv10007532m.g, Thhalv10007694m.g, Thhalv10007698m.g, Thhalv10007841m.g, Thhalv10007875m.g, Thhalv10007923m.g, Thhalv10008433m.g, Thhalv10008633m.g, Thhalv10008774m.g, Thhalv10008791m.g, Thhalv10008907m.g, Thhalv10009015m.g,
Thhalv10009150m.g, Thhalv10009179m.g, Thhalv10009360m.g, Thhalv10009710m.g, Thhalv10009812m.g, Thhalv10009989m.g, Thhalv10010073m.g, Thhalv10010108m.g, Thhalv10010142m.g, Thhalv10010262m.g, Thhalv10010293m.g, Thhalv10010321m.g, Thhalv10010357m.g, Thhalv10010669m.g, Thhalv10010756m.g, Thhalv10010786m.g, Thhalv10010914m.g, Thhalv10010923m.g, Thhalv10011221m.g, Thhalv10011302m.g, Thhalv10011314m.g, Thhalv10011768m.g, Thhalv10012735m.g, Thhalv10012753m.g, Thhalv10012988m.g,
Thhalv10013164m.g, Thhalv10013198m.g, Thhalv10013312m.g, Thhalv10013459m.g, Thhalv10013540m.g, Thhalv10013651m.g, Thhalv10013685m.g, Thhalv10013774m.g, Thhalv10013806m.g, Thhalv10013874m.g, Thhalv10013904m.g, Thhalv10013953m.g, Thhalv10014029m.g, Thhalv10014107m.g, Thhalv10014319m.g, Thhalv10014460m.g, Thhalv10014636m.g, Thhalv10014758m.g, Thhalv10014825m.g, Thhalv10015146m.g, Thhalv10015802m.g, Thhalv10015982m.g, Thhalv10016092m.g, Thhalv10016171m.g, Thhalv10016179m.g,
Thhalv10016221m.g, Thhalv10016319m.g, Thhalv10016366m.g, Thhalv10016462m.g, Thhalv10016533m.g, Thhalv10016992m.g, Thhalv10017089m.g, Thhalv10017132m.g, Thhalv10017473m.g, Thhalv10017713m.g, Thhalv10017874m.g, Thhalv10018066m.g, Thhalv10018079m.g, Thhalv10018107m.g, Thhalv10018182m.g, Thhalv10018312m.g, Thhalv10018385m.g, Thhalv10018392m.g, Thhalv10018409m.g, Thhalv10018459m.g, Thhalv10018502m.g, Thhalv10018639m.g, Thhalv10018974m.g, Thhalv10019152m.g, Thhalv10019263m.g,
Thhalv10019351m.g, Thhalv10019411m.g, Thhalv10019427m.g, Thhalv10019547m.g, Thhalv10019558m.g, Thhalv10019748m.g, Thhalv10019939m.g, Thhalv10020028m.g, Thhalv10020196m.g, Thhalv10020690m.g, Thhalv10021141m.g, Thhalv10021296m.g, Thhalv10021323m.g, Thhalv10021478m.g, Thhalv10021572m.g, Thhalv10021877m.g, Thhalv10021941m.g, Thhalv10022038m.g, Thhalv10022166m.g, Thhalv10022501m.g, Thhalv10022542m.g, Thhalv10022832m.g, Thhalv10023564m.g, Thhalv10023592m.g, Thhalv10023826m.g,
Thhalv10024593m.g, Thhalv10024691m.g, Thhalv10024815m.g, Thhalv10024845m.g, Thhalv10024957m.g, Thhalv10025033m.g, Thhalv10025433m.g, Thhalv10025438m.g, Thhalv10025529m.g, Thhalv10025593m.g, Thhalv10025761m.g, Thhalv10025892m.g, Thhalv10025959m.g, Thhalv10026087m.g, Thhalv10026143m.g, Thhalv10026382m.g, Thhalv10026499m.g, Thhalv10026611m.g, Thhalv10026613m.g, Thhalv10026677m.g, Thhalv10026959m.g, Thhalv10027021m.g, Thhalv10027744m.g, Thhalv10027797m.g, Thhalv10027832m.g,
Thhalv10028051m.g, Thhalv10028113m.g, Thhalv10028118m.g, Thhalv10028188m.g, Thhalv10028279m.g, Thhalv10028304m.g, Thhalv10028472m.g, Thhalv10028631m.g, Thhalv10028663m.g, Thhalv10028846m.g, Thhalv10029373m.g
